External stimuli response > toxic compounds > arsenic > arsenate reductase (HAC)
Panicum hallii, MapMan bin assignment (PLAZA 5.0)

Identifier: 26.7.2.2
Parent bin: External stimuli response > toxic compounds > arsenic

Genes assigned to this bin (6):
- Pahal.4G009800
- Pahal.4G010000
- Pahal.1G002000
- Pahal.2G258000
- Pahal.1G041100
- Pahal.1G001900
